# Aminoacyl-tRNA biosynthesis - Streptococcus dysgalactiae subsp. equisimilis RE378
KEGG pathway sda00970
Organism: Streptococcus dysgalactiae subsp. equisimilis RE378 (Prokaryotes > Bacteria > Bacilli > Streptococcus)
Projected from a reference pathway through KEGG orthologs, so not all of it need apply to this organism.
Class: Genetic Information Processing > Translation

[Reactions]
* L-Tyrosine => L-Tyrosyl-tRNA(Tyr). ATP + L-Tyrosine + tRNA(Tyr) <=> AMP + Diphosphate + L-Tyrosyl-tRNA(Tyr) (R02918, EC 6.1.1.1). Catalysed by tyrosyl-tRNA synthetase: tyrS (GGS_0120).
* L-Alanine => L-Alanyl-tRNA. ATP + L-Alanine + tRNA(Ala) <=> AMP + Diphosphate + L-Alanyl-tRNA (R03038, EC 6.1.1.7). Catalysed by alanyl-tRNA synthetase: alaS (GGS_1303).
* L-Arginine => L-Arginyl-tRNA(Arg). ATP + L-Arginine + tRNA(Arg) <=> AMP + Diphosphate + L-Arginyl-tRNA(Arg) (R03646, EC 6.1.1.19). Catalysed by arginyl-tRNA synthetase: argS (GGS_1923).
* L-Asparagine => L-Asparaginyl-tRNA(Asn). ATP + L-Asparagine + tRNA(Asn) <=> AMP + Diphosphate + L-Asparaginyl-tRNA(Asn) (R03648, EC 6.1.1.22). Catalysed by asparaginyl-tRNA synthetase: asnC (GGS_0645).
* L-Asparaginyl-tRNA(Asn) => L-Aspartyl-tRNA(Asn). L-Asparaginyl-tRNA(Asn) + L-Glutamate + Orthophosphate + ADP <=> L-Aspartyl-tRNA(Asn) + L-Glutamine + ATP + H2O (R04212, EC 6.3.5.6). Catalysed by aspartyl-tRNA(Asn)/glutamyl-tRNA(Gln) amidotransferase subunit A: gatA (GGS_1653); aspartyl-tRNA(Asn)/glutamyl-tRNA(Gln) amidotransferase subunit B: gatB (GGS_1652); aspartyl-tRNA(Asn)/glutamyl-tRNA(Gln) amidotransferase subunit C: gatC (GGS_1654).
* L-Cysteine => L-Cysteinyl-tRNA(Cys). ATP + L-Cysteine + tRNA(Cys) <=> AMP + Diphosphate + L-Cysteinyl-tRNA(Cys) (R03650, EC 6.1.1.16). Catalysed by cysteinyl-tRNA synthetase: cysS (GGS_0243).
* L-Glutamate => L-Glutamyl-tRNA(Gln). ATP + L-Glutamate + tRNA(Gln) <=> AMP + Diphosphate + L-Glutamyl-tRNA(Gln) (R03651, EC 6.1.1.24). Catalysed by nondiscriminating glutamyl-tRNA synthetase: gltX (GGS_1791).
* Glutaminyl-tRNA => L-Glutamyl-tRNA(Gln). Glutaminyl-tRNA + L-Glutamate + Orthophosphate + ADP <=> L-Glutamyl-tRNA(Gln) + L-Glutamine + ATP + H2O (R03905, EC 6.3.5.7). Catalysed by aspartyl-tRNA(Asn)/glutamyl-tRNA(Gln) amidotransferase subunit A: gatA; aspartyl-tRNA(Asn)/glutamyl-tRNA(Gln) amidotransferase subunit B: gatB; aspartyl-tRNA(Asn)/glutamyl-tRNA(Gln) amidotransferase subunit C: gatC.
* Glycine => Glycyl-tRNA(Gly). ATP + Glycine + tRNA(Gly) <=> AMP + Diphosphate + Glycyl-tRNA(Gly) (R03654, EC 6.1.1.14). Catalysed by glycyl-tRNA synthetase alpha chain: glyQ (GGS_1572); glycyl-tRNA synthetase beta chain: glyS (GGS_1571).
* L-Histidine => L-Histidyl-tRNA(His). ATP + L-Histidine + tRNA(His) <=> AMP + Diphosphate + L-Histidyl-tRNA(His) (R03655, EC 6.1.1.21). Catalysed by histidyl-tRNA synthetase: hisS (GGS_1929).
* L-Isoleucine => L-Isoleucyl-tRNA(Ile). ATP + L-Isoleucine + tRNA(Ile) <=> AMP + Diphosphate + L-Isoleucyl-tRNA(Ile) (R03656, EC 6.1.1.5). Catalysed by isoleucyl-tRNA synthetase: ileS (GGS_1368).
* L-Leucine => L-Leucyl-tRNA. ATP + L-Leucine + tRNA(Leu) <=> AMP + Diphosphate + L-Leucyl-tRNA (R03657, EC 6.1.1.4). Catalysed by leucyl-tRNA synthetase: leuS (GGS_1857).
* L-Lysine => L-Lysyl-tRNA. ATP + L-Lysine + tRNA(Lys) <=> AMP + Diphosphate + L-Lysyl-tRNA (R03658, EC 6.1.1.6). Catalysed by lysyl-tRNA synthetase, class II: lysS (GGS_0583).
* L-Methionine => L-Methionyl-tRNA. ATP + L-Methionine + tRNA(Met) <=> AMP + Diphosphate + L-Methionyl-tRNA (R03659, EC 6.1.1.10). Catalysed by methionyl-tRNA synthetase: metS (GGS_0459).
* L-Methionyl-tRNA + 10-Formyltetrahydrofolate <=> Tetrahydrofolate + N-Formylmethionyl-tRNA (R03940, EC 2.1.2.9). Catalysed by methionyl-tRNA formyltransferase: fmt (GGS_1527).
* L-Phenylalanine => L-Phenylalanyl-tRNA(Phe). ATP + L-Phenylalanine + tRNA(Phe) <=> AMP + Diphosphate + L-Phenylalanyl-tRNA(Phe) (R03660, EC 6.1.1.20). Catalysed by phenylalanyl-tRNA synthetase alpha chain: pheS (GGS_0707); phenylalanyl-tRNA synthetase beta chain: pheT (GGS_0708).
* L-Proline => L-Prolyl-tRNA(Pro). ATP + L-Proline + tRNA(Pro) <=> AMP + Diphosphate + L-Prolyl-tRNA(Pro) (R03661, EC 6.1.1.15). Catalysed by prolyl-tRNA synthetase: proS (GGS_0227).
* L-Serine => L-Seryl-tRNA(Ser). ATP + L-Serine + tRNA(Ser) <=> AMP + Diphosphate + L-Seryl-tRNA(Ser) (R03662, EC 6.1.1.11). Catalysed by seryl-tRNA synthetase: serS (GGS_1630).
* L-Threonine => L-Threonyl-tRNA(Thr). ATP + L-Threonine + tRNA(Thr) <=> AMP + Diphosphate + L-Threonyl-tRNA(Thr) (R03663, EC 6.1.1.3). Catalysed by threonyl-tRNA synthetase: thrS (GGS_0525).
* L-Tryptophan => L-Tryptophanyl-tRNA(Trp). ATP + L-Tryptophan + tRNA(Trp) <=> AMP + Diphosphate + L-Tryptophanyl-tRNA(Trp) (R03664, EC 6.1.1.2). Catalysed by tryptophanyl-tRNA synthetase: trsA (GGS_1968).
* L-Valine => L-Valyl-tRNA(Val). ATP + L-Valine + tRNA(Val) <=> AMP + Diphosphate + L-Valyl-tRNA(Val) (R03665, EC 6.1.1.9). Catalysed by valyl-tRNA synthetase: valS (GGS_1430).
* L-Aspartate => L-Aspartyl-tRNA(Asp). tRNA(Asp) + L-Aspartate + ATP <=> L-Aspartyl-tRNA(Asp) + Diphosphate + AMP (R05577, EC 6.1.1.12). Catalysed by aspartyl-tRNA synthetase: aspS (GGS_1928).
* L-Glutamate => L-Glutamyl-tRNA(Glu). tRNA(Glu) + L-Glutamate + ATP <=> L-Glutamyl-tRNA(Glu) + Diphosphate + AMP (R05578, EC 6.1.1.24). Catalysed by nondiscriminating glutamyl-tRNA synthetase: gltX.
* L-Serine => L-Seryl-tRNA(Sec). ATP + L-Serine + tRNA(Sec) <=> AMP + Diphosphate + L-Seryl-tRNA(Sec) (R08218, EC 6.1.1.11). Catalysed by seryl-tRNA synthetase: serS.

[Other genes on the map]
* GGS_0016: tRNA-Ala [K14218]
* GGS_0093: tRNA-Ala [K14218]
* GGS_0301: tRNA-Ala [K14218]
* GGS_0349: tRNA-Ala [K14218]
* GGS_1482: tRNA-Ala [K14218]
* GGS_0026: tRNA-Arg [K14219]
* GGS_0305: tRNA-Arg [K14219]
* GGS_0353: tRNA-Arg [K14219]
* GGS_0671: tRNA-Arg [K14219]
* GGS_1060: tRNA-Arg [K14219]
* GGS_1975: tRNA-Arg [K14219]
* GGS_0304: tRNA-Asn [K14220]
* GGS_0352: tRNA-Asn [K14220]
* GGS_1972: tRNA-Asn [K14220]
* GGS_0020: tRNA-Asp [K14221]
* GGS_1478: tRNA-Asp [K14221]
* GGS_1884: tRNA-Cys [K14222]
* GGS_0106: tRNA-Gln [K14223]
* GGS_1062: tRNA-Gln [K14223]
* GGS_0099: tRNA-Glu [K14224]
* GGS_1473: tRNA-Glu [K14224]
* GGS_1973: tRNA-Glu [K14224]
* GGS_0024: tRNA-Gly [K14225]
* GGS_0032: tRNA-Gly [K14225]
* GGS_0097: tRNA-Gly [K14225]
* GGS_0105: tRNA-His [K14226]
* GGS_0033: tRNA-Ile [K14227]
* GGS_0098: tRNA-Ile [K14227]
* GGS_1474: tRNA-Ile [K14227]
* GGS_0022: tRNA-Leu [K14228]
* GGS_0025: tRNA-Leu [K14228]
* GGS_0107: tRNA-Leu [K14228]
* GGS_0323: tRNA-Leu [K14228]
* GGS_1476: tRNA-Leu [K14228]
* GGS_0021: tRNA-Lys [K14229]
* GGS_0197: tRNA-Lys [K14229]
* GGS_1477: tRNA-Lys [K14229]
* GGS_0027: tRNA-Met [K14230]
* GGS_0028: tRNA-Met [K14230]
* GGS_0030: tRNA-Met [K14230]
* GGS_0101: tRNA-Met [K14230]
* GGS_0031: tRNA-Phe [K14231]
* GGS_0102: tRNA-Phe [K14231]
* GGS_0029: tRNA-Ser [K14233]
* GGS_0034: tRNA-Ser [K14233]
* GGS_0100: tRNA-Ser [K14233]
* GGS_1613: tRNA-Ser [K14233]
* GGS_0023: tRNA-Thr [K14234]
* GGS_1437: tRNA-Thr [K14234]
* GGS_1475: tRNA-Thr [K14234]
* GGS_0104: tRNA-Trp [K14235]
* GGS_0103: tRNA-Tyr [K14236]
* GGS_1064: tRNA-Tyr [K14236]
* GGS_0019: tRNA-Val [K14237]
* GGS_0096: tRNA-Val [K14237]
* GGS_1479: tRNA-Val [K14237]
